cholesterol biosynthesis (plants, early side-chain reductase)

Organism: Brassica oleracea var. oleracea
Source: Boleracea_oleraceaCyc enzyme list, placed on PMN pathways by enzyme name (computationally predicted pathway/genome database)

Reactions in order:
1. cycloartenol + NADPH + H+ => 24(25)-dihydrocycloartenol + NADP+ (EC 1.3.1.72; RXN-4282)
   no enzyme is linked to this step in the database
2. 24(25)-dihydrocycloartenol + 6 ferrocytochrome b5 + 3 dioxygen + 5 H+ => (3β,9β)-4α-demethyl-4α-carboxy-9,19-cyclolanost-3-ol + 6 ferricytochrome b5 + 4 H2O (EC 1.14.18.9; RXN-20433)
   no enzyme is linked to this step in the database
3. (3β,9β)-4α-demethyl-4α-carboxy-9,19-cyclolanost-3-ol + NAD+ => 31-norcycloartanone + NADH + CO2 (EC 1.1.1.418; RXN-20434)
   no enzyme is linked to this step in the database
4. 31-norcycloartanone + NADPH + H+ => 31-norcycloartanol + NADP+ (EC 1.1.1.270; RXN-20435)
   no enzyme is linked to this step in the database
5. 31-norcycloartanol => 4α,14α-dimethyl-cholesta-8-enol (EC 5.5.1.9; RXN-20436)
   no enzyme is linked to this step in the database
6. 4α,14α-dimethyl-cholesta-8-enol + 3 dioxygen + 3 reduced [NADPH-hemoprotein reductase] => 4α-methyl-cholesta-8,14-dienol + formate + 4 H2O + 3 oxidized [NADPH-hemoprotein reductase] + H+ (EC 1.14.14.154; RXN-20438)
   no enzyme is linked to this step in the database
7. 4α-methyl-cholesta-8,14-dienol + NADPH + H+ => 4α-methyl-cholesta-8-enol + NADP+ (EC 1.3.1.70; RXN-20439)
   no enzyme is linked to this step in the database
8. 4α-methyl-cholesta-8-enol <=> 4α-methyl-5α-cholest-7-en-3β-ol (EC 5.3.3.5; RXN-4286)
   no enzyme is linked to this step in the database
9. 4α-methyl-5α-cholest-7-en-3β-ol + 6 ferrocytochrome b5 + 3 dioxygen + 5 H+ => 4α-carboxy-5α-cholest-7-en-3β-ol + 6 ferricytochrome b5 + 4 H2O (EC 1.14.18.M9; RXN-20440)
   no enzyme is linked to this step in the database
10. 4α-carboxy-5α-cholest-7-en-3β-ol + NAD+ => lathosterone + NADH + CO2 (EC 1.1.1.418; RXN-20441)
   no enzyme is linked to this step in the database
11. lathosterone + NADPH + H+ => lathosterol + NADP+ (EC 1.1.1.270; RXN-20442)
   no enzyme is linked to this step in the database
12. lathosterol + 2 ferrocytochrome b5 + dioxygen + 2 H+ => 7-dehydrocholesterol + 2 ferricytochrome b5 + 2 H2O (EC 1.14.19.20; 1.14.21.6-RXN)
   no enzyme is linked to this step in the database
13. 7-dehydrocholesterol + NADPH + H+ => cholesterol + NADP+ (EC 1.3.1.21; RXN66-323)
   enzyme: 7-dehydrocholesterol reductase, encoded by Bo5g078790, Bo3g179470

Genes (2): Bo5g078790, Bo3g179470

Identifier: PWY18C3-1
Pathway class: Sterol Biosynthesis
Linked pathways: cycloartenol -> cycloartenol biosynthesis; cholesterol -> solasodine and soladulcidine biosynthesis
Expected taxonomic range: Viridiplantae
Expected taxonomic range: Viridiplantae
References: PMID 4207200, 10852933, 25556315, 11393511, 20935049, 11125077, 11519011, 12692338, 12226510, 23717318, 17157337, 16298403, 23788733, 22180624, 17090106, 23473422, 21902244, 26671544, 26276843, 8031136, 21147141, 26876023, 28005066, 25217510

Summary (from the reference record of this pathway):
Until recently the biosynthesis of cholesterol in plants was poorly understood and only a few enzymes involved in this pathway had been characterized [PMID 25217510]. On the other hand, this pathway has been elucidated in much more detail in animals (see for instance superpathway of cholesterol biosynthesis) [PMID 21902244]. Cholesterol has been found in plants at much lower concentrations than in animals, i.e. 1-2% of the total sterols but can accumulate to significant higher levels in Solanaceae. The more prominent sterols in plants, which have been investigated in more detail are the phytosterols (C24-alkylsterols), (see phytosterol biosynthesis (plants)). The observation that cholesterol level and steroidal glycoalkaloid biosynthesis in potato appeared to be connected confirmed previous results and laid the foundation to studies that implicated the involvement of cholesterol in the biosynthesis of steroidal glycoalkaloids [PMID 23473422]. Because of their adverse effects in human diet steroidal glycoalkaloids are considered a health threat [PMID 17090106], a fact which in view of the advantageous pharmaceutical properties of steroidal glycoalkaloids resulted in considerable efforts to elucidate the underlying pathways of cholesterol, α-tomatine in tomato (see solasodine and soladulcidine biosynthesis, α-tomatine biosynthesis) [PMID 22180624, 23788733] and α-chaconine and α-solanine in potato (see α-solanine/α-chaconine biosynthesis) [PMID 16298403, 17157337]. Furthermore, cholesterol is an important component of membranes and protective surface layers and gives rise to phytoecdysteroids [PMID 11393511, 25556315]. The finding that cholesterol is usually present in plants in only diminutive amounts but rises to significant higher levels in members of the Solaneceae family suggests that the biosynthesis of cholesterol in those species might be distinct from that of other plants. For instance, in Nicotiana benthamiana the level of cholesterol reaches up to 12% of the total sterols in this plant [PMID 26671544]. The cholesterol biosynthetic pathway is the gateway to various steroids and vitamins, e.g. vitamin D3 (see vitamin D3 biosynthesis) [PMID 23717318]. Metabolic intermediates such as cycloartenol and desmosterol are branching points that either give way to plant C-24 alkylsterols (see phytosterol biosynthesis (plants)) or cholesterol. That depends on the activity of basically two enzymes competing for those substrates, i.e. the sterol C-24 methyltransferase 1 which steers the flux of carbon towards C-24 alkylsterols and in doing so lowers cholesterol biosynthesis [PMID 10852933, 12226510, 12692338] and the sterol side chain reductase (SSR2) which has been shown to form respective precursor and cholesterol by reducing the side chain of cycloartenol and desmosterol [PMID 25217510]. Using the human 24-dehydrocholesterol reductase (DHCR24) [PMID 11519011] as probe and performing an blast against the potato unigene database [PMID 11125077] and the tomato database [PMID 20935049] resulted in the identification of cDNA's (SSR2s) which encoded sterol side chain reductases in potato and tomato able to carry out the reduction of cycloartenol to form cycloartanol and desmosterol to yield cholesterol, respectively [PMID 25217510]. The SSR2 cDNA of tomato was then used in a similar fashion to identify the entire set of cholesterogenesis genes in Solanum lycopersicum and Nicotiana benthamiana, and translating this information into the reaction sequence required for the biosynthesis of cholesterol in plants [PMID 28005066, 26876023]. It was found that the catalyzing proteins of this pathway often are promiscuous and are active in related pathways such as phytosterol biosynthesis (plants) as well. This is in accordance with the evolutionary 'patchwork' hypothesis, proposing that ancestral enzymes with low substrate specificity develop narrower specificities through duplication and diversification over time, which eventually result in the genesis of new pathways with enzymes of new catalytic properties [PMID 4207200, 26276843]. This is exemplified by the C4-demethylation complex formed by sterol methyl oxidases (SMO's), 3β-hydroxysteroid dehydrogenase/C4-decarboxylase (3βHSD), and 3-oxosteroid reductase (SDR) [PMID 8031136, 21902244, 21147141]. In the cholesterol biosynthesis (plants) the tomato and Nicotiana benthamiana SMO3 and 4 encoded proteins have been found to be specific for this pathway, whereas the SMO1 and 2 encoded proteins are catalyzing reactions in the phytosterol biosynthesis (plants). Since both groups of SMO's are in a multi-enzyme complex with the promiscuous 3βHSD and SDR encoded proteins, the specificity of the SMO's determines in what pathway, cholesterol biosynthesis (plants) or phytosterol biosynthesis (plants), those enzyme complexes operate [PMID 28005066, 26876023].
